# RNA biosynthesis > RNA polymerase III-dependent transcription > transcription factor (TFIIIa)

Organism: Amborella trichopoda
Source: MapMan bin assignment (PLAZA 5.0)

Genes assigned to this bin (2):
- ATR1136G200
- ATR1136G090

Identifier: 15.4.2
Parent bin: RNA biosynthesis > RNA polymerase III-dependent transcription
